EMBL GEMs Anaerocolumna xylanovorans DSM 12503: Amino Acid Metabolism
Organism: Anaerocolumna xylanovorans DSM 12503
4 reactions and 3 genes.
The model file names no subsystems; reactions are grouped by the subsystem or pathway that their identifiers have in BiGG, VMH, KEGG or MetaCyc, so a group may be only a fragment of its pathway.

1. Carboxyspermidine dehydrogenase (CSPMDDH), EC 1.5.1.43
   L-Aspartate 4-semialdehyde + H+ + NADPH + Putrescine → H2O + NADP+ + Carboxyspermidine  (cytosol)
   Genes: WP_073591036.1

2. Carboxynorspermidine decarboxylase (CSPMDDC), EC 4.1.1.96
   H+ + Carboxyspermidine → CO2 + Spermidine  (cytosol)
   Genes: WP_073591035.1

3. Ornithine transacetylase (ORNTAC), EC 2.3.1.35
   N2-Acetyl-L-ornithine + L-Glutamate ⇌ N-Acetyl-L-glutamate + Ornithine  (cytosol)
   Genes: WP_073589768.1

4. Phosphoserine:homoserine phosphotransferase (STPT1)
   L-Homoserine + O-Phospho-L-serine → O-Phospho-L-homoserine + L-Serine  (cytosol)